Isopentenyl diphosphate biosynthesis via DXP pathway in Chitinophaga flava

Class: Isoprenoid biosynthesis. Proteins placed by automatic annotation (unreviewed entries).

Sub-pathway: isopentenyl diphosphate from 1-deoxy-D-xylulose 5-phosphate
Step 1 of 6: 1-deoxy-D-xylulose-5-phosphate reductoisomerase (EC 1.1.1.267). Genes: dxr (DF182_06200, A0A365Y2S0)
  2-C-methyl-D-erythritol 4-phosphate + NADP(+) = 1-deoxy-D-xylulose 5-phosphate + NADPH + H(+) [RHEA:13717]
Step 2 of 6: 2-C-methyl-D-erythritol 4-phosphate cytidylyltransferase (EC 2.7.7.60). Genes: ispD (DF182_17010, A0A365XQ96)
  2-C-methyl-D-erythritol 4-phosphate + CTP + H(+) = 4-CDP-2-C-methyl-D-erythritol + diphosphate [RHEA:13429]
Step 3 of 6: 4-(cytidine 5'-diphospho)-2-C-methyl-D-erythritol kinase (EC 2.7.1.148). Genes: ispE (DF182_30960, A0A365XWX9)
  4-CDP-2-C-methyl-D-erythritol + ATP = 4-CDP-2-C-methyl-D-erythritol 2-phosphate + ADP + H(+) [RHEA:18437]
Step 4 of 6: 2-C-methyl-D-erythritol 2,4-cyclodiphosphate synthase (EC 4.6.1.12). Genes: ispF (DF182_15510, A0A365Y7D1)
  4-CDP-2-C-methyl-D-erythritol 2-phosphate = 2-C-methyl-D-erythritol 2,4-cyclic diphosphate + CMP [RHEA:23864]
Step 5 of 6: (E)-4-hydroxy-3-methylbut-2-enyl-diphosphate synthase (flavodoxin) (EC 1.17.7.3); (E)-4-hydroxy-3-methylbut-2-enyl-diphosphate synthase (ferredoxin) (EC 1.17.7.1). Genes: ispG (DF182_14190, A0A365Y567)
  (2E)-4-hydroxy-3-methylbut-2-enyl diphosphate + oxidized [flavodoxin] + H2O + 2 H(+) = 2-C-methyl-D-erythritol 2,4-cyclic diphosphate + reduced [flavodoxin] [RHEA:43604]
  (2E)-4-hydroxy-3-methylbut-2-enyl diphosphate + 2 oxidized [2Fe-2S]-[ferredoxin] + H2O = 2-C-methyl-D-erythritol 2,4-cyclic diphosphate + 2 reduced [2Fe-2S]-[ferredoxin] + H(+) [RHEA:26119]
